YL32 (AGStecher/OMM12-Resource): tetrahydrofolate biosynthesis II
Organism: Enterocloster clostridioformis
4 reactions.

- ATP + L-Glutamate + 10-Formyltetrahydrofolate => Phosphate + H+ + ADP + 10-Formyl-THF-L-glutamate in the cytosol. 10-Formyltetrahydrofolate:L-glutamate ligase (ADP-forming) (EC 6.3.2.12), no gene assigned.
- ABEE + 6-hydroxymethyl dihydropterin => H2O + Dihydropteroate in the cytosol. 2-amino-4-hydroxy-6-hydroxymethyl-7,8-dihydropteridine:4-aminobenzoate 2-amino-4-hydroxydihydropteridine-6-methenyltransferase (EC 2.5.1.15), no gene assigned.
- ATP + L-Glutamate + Dihydropteroate => Phosphate + H+ + ADP + Dihydrofolate in the cytosol. 7,8-dihydropteroate:L-glutamate ligase (ADP-forming) (EC 6.3.2.12), no gene assigned.
- ABEE + 2-Amino-4-hydroxy-6-hydroxymethyl-7-8-dihydropteridinediphosphate => PPi + H+ + Dihydropteroate in the cytosol. 2-amino-4-hydroxy-6-hydroxymethyl-7,8-dihydropteridine-diphosphate:4-aminobenzoate 2-amino-4-hydroxydihydropteridine-6-methenyltransferase (EC 2.5.1.15), no gene assigned.